Organism: Aliiroseovarius sediminilitoris. Proteins placed by automatic annotation (unreviewed entries).

Member: UDP-glucose 4-epimerase (EC 5.1.3.2). Genes: SAMN05444851_0298 (A0A1I0MU30)
  UDP-alpha-D-glucose = UDP-alpha-D-galactose [RHEA:22168]

Pathway: galactose metabolism (carbohydrate metabolism) in Aliiroseovarius sediminilitoris.
